Organism: Streptococcus milleri. Proteins placed by automatic annotation (unreviewed entries).

Member: tetrahydrofolate synthase (EC 6.3.2.17). Genes: fgs (NCTC11063_01654, A0A380L453), folC (NCTC11063_01801, A0A380L6B1)
  (6S)-5,6,7,8-tetrahydrofolyl-(gamma-L-Glu)(n) + L-glutamate + ATP = (6S)-5,6,7,8-tetrahydrofolyl-(gamma-L-Glu)(n+1) + ADP + phosphate + H(+) [RHEA:10580]
Member: D-alanine--D-alanine ligase (EC 6.3.2.4). Genes: ddl_2 (NCTC11063_01344, A0A380L6R1)
  2 D-alanine + ATP = D-alanyl-D-alanine + ADP + phosphate + H(+) [RHEA:11224]
Member: UDP-N-acetylmuramate dehydrogenase (EC 1.3.1.98). Genes: murB (NCTC11063_01092, A0A380L632)
  UDP-N-acetyl-alpha-D-muramate + NADP(+) = UDP-N-acetyl-3-O-(1-carboxyvinyl)-alpha-D-glucosamine + NADPH + H(+) [RHEA:12248]
Member: glutamate racemase (EC 5.1.1.3). Genes: murI (NCTC11063_01398, A0A380L6F3)
  L-glutamate = D-glutamate [RHEA:12813]
Member: UDP-N-acetylmuramoyl-L-alanine--D-glutamate ligase (EC 6.3.2.9). Genes: murD (NCTC11063_00458, A0A380L1M7)
  UDP-N-acetyl-alpha-D-muramoyl-L-alanine + D-glutamate + ATP = UDP-N-acetyl-alpha-D-muramoyl-L-alanyl-D-glutamate + ADP + phosphate + H(+) [RHEA:16429]
Member: UDP-N-acetylmuramoyl-L-alanyl-D-glutamate--L-lysine ligase (EC 6.3.2.7). Genes: murE (NCTC11063_00482, A0A380L2M9)
  UDP-N-acetyl-alpha-D-muramoyl-L-alanyl-D-glutamate + L-lysine + ATP = UDP-N-acetyl-alpha-D-muramoyl-L-alanyl-gamma-D-glutamyl-L-lysine + ADP + phosphate + H(+) [RHEA:17969]
Member: UDP-N-acetylglucosamine 1-carboxyvinyltransferase (EC 2.5.1.7). Genes: murA (NCTC11063_00866, A0A380L222), murA1 (NCTC11063_00651, A0A380L2U7)
  phosphoenolpyruvate + UDP-N-acetyl-alpha-D-glucosamine = UDP-N-acetyl-3-O-(1-carboxyvinyl)-alpha-D-glucosamine + phosphate [RHEA:18681]
Member: phospho-N-acetylmuramoyl-pentapeptide-transferase (EC 2.7.8.13). Genes: mraY (NCTC11063_00352, A0A380L200)
  UDP-N-acetyl-alpha-D-muramoyl-L-alanyl-gamma-D-glutamyl-L-lysyl-D-alanyl-D-alanine + di-trans,octa-cis-undecaprenyl phosphate = Mur2Ac(oyl-L-Ala-gamma-D-Glu-L-Lys-D-Ala-D-Ala)-di-trans,octa-cis-undecaprenyl diphosphate + UMP [RHEA:21920]
Member: undecaprenyldiphospho-muramoylpentapeptide beta-N-acetylglucosaminyltransferase (EC 2.4.1.227). Genes: murG (NCTC11063_00459, A0A380L2Z1)
  Mur2Ac(oyl-L-Ala-gamma-D-Glu-L-Lys-D-Ala-D-Ala)-di-trans,octa-cis-undecaprenyl diphosphate + UDP-N-acetyl-alpha-D-glucosamine = beta-D-GlcNAc-(1->4)-Mur2Ac(oyl-L-Ala-gamma-D-Glu-L-Lys-D-Ala-D-Ala)-di-trans,octa-cis-undecaprenyl diphosphate + UDP + H(+) [RHEA:23192]
Member: UDP-N-acetylmuramate--L-alanine ligase (EC 6.3.2.8). Genes: murC (NCTC11063_01415, A0A380L3K1)
  UDP-N-acetyl-alpha-D-muramate + L-alanine + ATP = UDP-N-acetyl-alpha-D-muramoyl-L-alanine + ADP + phosphate + H(+) [RHEA:23372]
Member: UDP-N-acetylmuramoyl-tripeptide--D-alanyl-D-alanine ligase (EC 6.3.2.10). Genes: murF (NCTC11063_01343, A0A380L3D7)
  D-alanyl-D-alanine + UDP-N-acetyl-alpha-D-muramoyl-L-alanyl-gamma-D-glutamyl-meso-2,6-diaminopimelate + ATP = UDP-N-acetyl-alpha-D-muramoyl-L-alanyl-gamma-D-glutamyl-meso-2,6-diaminopimeloyl-D-alanyl-D-alanine + ADP + phosphate + H(+) [RHEA:28374]
  UDP-N-acetyl-alpha-D-muramoyl-L-alanyl-gamma-D-glutamyl-L-lysine + D-alanyl-D-alanine + ATP = UDP-N-acetyl-alpha-D-muramoyl-L-alanyl-gamma-D-glutamyl-L-lysyl-D-alanyl-D-alanine + ADP + phosphate + H(+) [RHEA:16085]
Member: lipid II isoglutaminyl synthase (glutamine-hydrolyzing) (EC 6.3.5.13); glutaminase (EC 3.5.1.2). Genes: cobQ (NCTC11063_01114, A0A380L452)
  beta-D-GlcNAc-(1->4)-Mur2Ac(oyl-L-Ala-gamma-D-Glu-L-Lys-D-Ala-D-Ala)-di-trans,octa-cis-undecaprenyl diphosphate + L-glutamine + ATP + H2O = beta-D-GlcNAc-(1->4)-Mur2Ac(oyl-L-Ala-D-isoglutaminyl-L-Lys-D-Ala-D-Ala)-di-trans,octa-cis-undecaprenyl diphosphate + L-glutamate + ADP + phosphate + H(+) [RHEA:57928]
  L-glutamine + H2O = L-glutamate + NH4(+) [RHEA:15889]
Member: lipid II isoglutaminyl synthase (glutamine-hydrolyzing) (EC 6.3.5.13). Genes: murT (NCTC11063_01113, A0A380L651)
  beta-D-GlcNAc-(1->4)-Mur2Ac(oyl-L-Ala-gamma-D-Glu-L-Lys-D-Ala-D-Ala)-di-trans,octa-cis-undecaprenyl diphosphate + L-glutamine + ATP + H2O = beta-D-GlcNAc-(1->4)-Mur2Ac(oyl-L-Ala-D-isoglutaminyl-L-Lys-D-Ala-D-Ala)-di-trans,octa-cis-undecaprenyl diphosphate + L-glutamate + ADP + phosphate + H(+) [RHEA:57928]
  beta-D-GlcNAc-(1->4)-Mur2Ac(oyl-L-Ala-gamma-D-Glu-L-Lys-D-Ala-D-Ala)-di-trans,octa-cis-undecaprenyl diphosphate + ATP = beta-D-GlcNAc-(1->4)-Mur2Ac(oyl-L-Ala-gamma-D-O-P-Glu-L-Lys-D-Ala-D-Ala)-di-trans,octa-cis-undecaprenyl diphosphate + ADP [RHEA:59488]
  beta-D-GlcNAc-(1->4)-Mur2Ac(oyl-L-Ala-gamma-D-O-P-Glu-L-Lys-D-Ala-D-Ala)-di-trans,octa-cis-undecaprenyl diphosphate + NH4(+) = beta-D-GlcNAc-(1->4)-Mur2Ac(oyl-L-Ala-D-isoglutaminyl-L-Lys-D-Ala-D-Ala)-di-trans,octa-cis-undecaprenyl diphosphate + phosphate + H(+) [RHEA:57932]
Other members. Genes: dacA (NCTC11063_00394, A0A380L243)

Pathway: peptidoglycan biosynthesis (cell wall biogenesis) in Streptococcus milleri.
